# Aminoacyl-tRNA biosynthesis - Neisseria cinerea
KEGG pathway ncz00970
Organism: Neisseria cinerea (Prokaryotes > Bacteria > Betaproteobacteria > Neisseria)
Projected from a reference pathway through KEGG orthologs, so not all of it need apply to this organism.
Class: Genetic Information Processing > Translation

## Reactions
* L-Tyrosine => L-Tyrosyl-tRNA(Tyr). ATP + L-Tyrosine + tRNA(Tyr) <=> AMP + Diphosphate + L-Tyrosyl-tRNA(Tyr) (R02918, EC 6.1.1.1). Catalysed by tyrosyl-tRNA synthetase: tyrS (NCTC10294_01291).
* L-Alanine => L-Alanyl-tRNA. ATP + L-Alanine + tRNA(Ala) <=> AMP + Diphosphate + L-Alanyl-tRNA (R03038, EC 6.1.1.7). Catalysed by alanyl-tRNA synthetase: alaS (NCTC10294_01075).
* L-Arginine => L-Arginyl-tRNA(Arg). ATP + L-Arginine + tRNA(Arg) <=> AMP + Diphosphate + L-Arginyl-tRNA(Arg) (R03646, EC 6.1.1.19). Catalysed by arginyl-tRNA synthetase: argS (NCTC10294_00985).
* L-Asparaginyl-tRNA(Asn) => L-Aspartyl-tRNA(Asn). L-Asparaginyl-tRNA(Asn) + L-Glutamate + Orthophosphate + ADP <=> L-Aspartyl-tRNA(Asn) + L-Glutamine + ATP + H2O (R04212, EC 6.3.5.6). Catalysed by aspartyl-tRNA(Asn)/glutamyl-tRNA(Gln) amidotransferase subunit A: gatA (NCTC10294_00598); aspartyl-tRNA(Asn)/glutamyl-tRNA(Gln) amidotransferase subunit B: gatB (NCTC10294_00596); aspartyl-tRNA(Asn)/glutamyl-tRNA(Gln) amidotransferase subunit C: gatC (NCTC10294_00599).
* L-Cysteine => L-Cysteinyl-tRNA(Cys). ATP + L-Cysteine + tRNA(Cys) <=> AMP + Diphosphate + L-Cysteinyl-tRNA(Cys) (R03650, EC 6.1.1.16). Catalysed by cysteinyl-tRNA synthetase: cysS (NCTC10294_01409).
* L-Glutamine => Glutaminyl-tRNA. ATP + L-Glutamine + tRNA(Gln) <=> AMP + Diphosphate + Glutaminyl-tRNA (R03652, EC 6.1.1.18). Catalysed by glutaminyl-tRNA synthetase: glnS (NCTC10294_01025).
* Glutaminyl-tRNA => L-Glutamyl-tRNA(Gln). Glutaminyl-tRNA + L-Glutamate + Orthophosphate + ADP <=> L-Glutamyl-tRNA(Gln) + L-Glutamine + ATP + H2O (R03905, EC 6.3.5.7). Catalysed by aspartyl-tRNA(Asn)/glutamyl-tRNA(Gln) amidotransferase subunit A: gatA; aspartyl-tRNA(Asn)/glutamyl-tRNA(Gln) amidotransferase subunit B: gatB; aspartyl-tRNA(Asn)/glutamyl-tRNA(Gln) amidotransferase subunit C: gatC.
* Glycine => Glycyl-tRNA(Gly). ATP + Glycine + tRNA(Gly) <=> AMP + Diphosphate + Glycyl-tRNA(Gly) (R03654, EC 6.1.1.14). Catalysed by glycyl-tRNA synthetase alpha chain: glyQ (NCTC10294_01779); glycyl-tRNA synthetase beta chain: glyS (NCTC10294_01781).
* L-Histidine => L-Histidyl-tRNA(His). ATP + L-Histidine + tRNA(His) <=> AMP + Diphosphate + L-Histidyl-tRNA(His) (R03655, EC 6.1.1.21). Catalysed by histidyl-tRNA synthetase: hisS (NCTC10294_00932).
* L-Isoleucine => L-Isoleucyl-tRNA(Ile). ATP + L-Isoleucine + tRNA(Ile) <=> AMP + Diphosphate + L-Isoleucyl-tRNA(Ile) (R03656, EC 6.1.1.5). Catalysed by isoleucyl-tRNA synthetase: ileS (NCTC10294_00110).
* L-Leucine => L-Leucyl-tRNA. ATP + L-Leucine + tRNA(Leu) <=> AMP + Diphosphate + L-Leucyl-tRNA (R03657, EC 6.1.1.4). Catalysed by leucyl-tRNA synthetase: leuS (NCTC10294_00006).
* L-Lysine => L-Lysyl-tRNA. ATP + L-Lysine + tRNA(Lys) <=> AMP + Diphosphate + L-Lysyl-tRNA (R03658, EC 6.1.1.6). Catalysed by lysyl-tRNA synthetase, class II: lysS (NCTC10294_01217).
* L-Methionyl-tRNA + 10-Formyltetrahydrofolate <=> Tetrahydrofolate + N-Formylmethionyl-tRNA (R03940, EC 2.1.2.9). Catalysed by methionyl-tRNA formyltransferase: fmt (NCTC10294_01632).
* L-Phenylalanine => L-Phenylalanyl-tRNA(Phe). ATP + L-Phenylalanine + tRNA(Phe) <=> AMP + Diphosphate + L-Phenylalanyl-tRNA(Phe) (R03660, EC 6.1.1.20). Catalysed by phenylalanyl-tRNA synthetase alpha chain: pheS (NCTC10294_00366); phenylalanyl-tRNA synthetase beta chain: pheT (NCTC10294_00367).
* L-Proline => L-Prolyl-tRNA(Pro). ATP + L-Proline + tRNA(Pro) <=> AMP + Diphosphate + L-Prolyl-tRNA(Pro) (R03661, EC 6.1.1.15). Catalysed by prolyl-tRNA synthetase: proS (NCTC10294_00612).
* L-Serine => L-Seryl-tRNA(Ser). ATP + L-Serine + tRNA(Ser) <=> AMP + Diphosphate + L-Seryl-tRNA(Ser) (R03662, EC 6.1.1.11). Catalysed by seryl-tRNA synthetase: serS (NCTC10294_01148).
* L-Threonine => L-Threonyl-tRNA(Thr). ATP + L-Threonine + tRNA(Thr) <=> AMP + Diphosphate + L-Threonyl-tRNA(Thr) (R03663, EC 6.1.1.3). Catalysed by threonyl-tRNA synthetase: thrS (NCTC10294_00362).
* L-Tryptophan => L-Tryptophanyl-tRNA(Trp). ATP + L-Tryptophan + tRNA(Trp) <=> AMP + Diphosphate + L-Tryptophanyl-tRNA(Trp) (R03664, EC 6.1.1.2). Catalysed by tryptophanyl-tRNA synthetase: trpS (NCTC10294_00958).
* L-Valine => L-Valyl-tRNA(Val). ATP + L-Valine + tRNA(Val) <=> AMP + Diphosphate + L-Valyl-tRNA(Val) (R03665, EC 6.1.1.9). Catalysed by valyl-tRNA synthetase: valS (NCTC10294_01694).
* L-Aspartate => L-Aspartyl-tRNA(Asp). tRNA(Asp) + L-Aspartate + ATP <=> L-Aspartyl-tRNA(Asp) + Diphosphate + AMP (R05577, EC 6.1.1.12). Catalysed by aspartyl-tRNA synthetase: aspS (NCTC10294_01235).
* L-Glutamate => L-Glutamyl-tRNA(Glu). tRNA(Glu) + L-Glutamate + ATP <=> L-Glutamyl-tRNA(Glu) + Diphosphate + AMP (R05578, EC 6.1.1.17). Catalysed by glutamyl-tRNA synthetase: gltX (NCTC10294_01564).
* L-Serine => L-Seryl-tRNA(Sec). ATP + L-Serine + tRNA(Sec) <=> AMP + Diphosphate + L-Seryl-tRNA(Sec) (R08218, EC 6.1.1.11). Catalysed by seryl-tRNA synthetase: serS.

## Other genes on the map
* NCTC10294_01476: tRNA-Ala [K14218]
* NCTC10294_01609: tRNA-Ala [K14218]
* NCTC10294_01280: tRNA-Ala [K14218]
* NCTC10294_01121: tRNA-Ala [K14218]
* NCTC10294_01338: tRNA-Ala [K14218]
* NCTC10294_01141: tRNA-Arg [K14219]
* NCTC10294_00381: tRNA-Arg [K14219]
* NCTC10294_01401: tRNA-Arg [K14219]
* NCTC10294_00041: tRNA-Arg [K14219]
* NCTC10294_00483: tRNA-Arg [K14219]
* NCTC10294_01004: tRNA-Asn [K14220]
* NCTC10294_01226: tRNA-Asn [K14220]
* NCTC10294_01726: tRNA-Asp [K14221]
* NCTC10294_01728: tRNA-Asp [K14221]
* NCTC10294_01063: tRNA-Cys [K14222]
* NCTC10294_00919: tRNA-Gln [K14223]
* NCTC10294_00917: tRNA-Gln [K14223]
* NCTC10294_00918: tRNA-Gln [K14223]
* NCTC10294_00482: tRNA-Glu [K14224]
* NCTC10294_01092: tRNA-Glu [K14224]
* NCTC10294_00382: tRNA-Glu [K14224]
* NCTC10294_01066: tRNA-Gly [K14225]
* NCTC10294_01067: tRNA-Gly [K14225]
* NCTC10294_01643: tRNA-Gly [K14225]
* NCTC10294_01064: tRNA-Gly [K14225]
* NCTC10294_01065: tRNA-Gly [K14225]
* NCTC10294_01400: tRNA-His [K14226]
* NCTC10294_01122: tRNA-Ile [K14227]
* NCTC10294_01477: tRNA-Ile [K14227]
* NCTC10294_01608: tRNA-Ile [K14227]
* NCTC10294_01339: tRNA-Ile [K14227]
* NCTC10294_00739: tRNA-Ser [K14228]
* NCTC10294_01062: tRNA-Leu [K14228]
* NCTC10294_00027: tRNA-Leu [K14228]
* NCTC10294_00689: tRNA-Leu [K14228]
* NCTC10294_01055: tRNA-Leu [K14228]
* NCTC10294_00738: tRNA-Ser [K14228]
* NCTC10294_01573: tRNA-Lys [K14229]
* NCTC10294_01310: tRNA-Lys [K14229]
* NCTC10294_01177: tRNA-Met [K14230]
* NCTC10294_01279: tRNA-Met [K14230]
* NCTC10294_01361: tRNA-Met [K14230]
* NCTC10294_00071: tRNA-Phe [K14231]
* NCTC10294_01402: tRNA-Pro [K14232]
* NCTC10294_00290: tRNA-Pro [K14232]
* NCTC10294_00179: tRNA-Pro [K14232]
* NCTC10294_00309: tRNA-Ser [K14233]
* NCTC10294_00740: tRNA-Ser [K14233]
* NCTC10294_00895: tRNA-Ser [K14233]
* NCTC10294_00894: tRNA-Ser [K14233]
* NCTC10294_01644: tRNA-Thr [K14234]
* NCTC10294_00925: tRNA-Thr [K14234]
* NCTC10294_01706: tRNA-Thr [K14234]
* NCTC10294_00926: tRNA-Thr [K14234]
* NCTC10294_01646: tRNA-Trp [K14235]
* NCTC10294_01642: tRNA-Tyr [K14236]
* NCTC10294_00361: tRNA-Val [K14237]
* NCTC10294_01725: tRNA-Val [K14237]
* NCTC10294_01727: tRNA-Val [K14237]
